Organism: Chenopodium quinoa
Source: MapMan bin assignment (MapMan store resource 546)

Genes assigned to this bin (3):
- aur62019642-ra
- aur62039507-ra
- aur62039587-ra

MapMan bin: Protein biosynthesis > organelle machinery > plastidial ribosome biogenesis > large ribosomal subunit proteome > component uL13c
Identifier: 17.6.2.2.11
Parent bin: Protein biosynthesis > organelle machinery > plastidial ribosome biogenesis > large ribosomal subunit proteome
